Organism: Canis familiaris

Inferred computationally, by protein orthology, from the curated human pathway; names of forms and residue numbers follow that pathway's proteins.

Steps (the source gives no order):

Reaction 1: SDK2 homophillic interaction
Inputs: 2 SDK2
Outputs: Trans-homophilic SDK2 dimer
Compartment: plasma membrane
Where:
  Trans-homophilic SDK2 dimer = complex of 2 SDK2
References, PMID: 17307840, 12230981, 26287463

Reaction 2: SDK1 homophillic interaction
Inputs: 2 SDK1(?-2213)
Outputs: Trans-homophilic SDK1 dimer
Compartment: plasma membrane
Where:
  Trans-homophilic SDK1 dimer = complex of 2 SDK1(?-2213)
References, PMID: 17307840, 12230981, 26287463

Participating genes (2): SDK1, SDK2

These steps make up the pathway: SDK interactions
Reactome R-CFA-373756

Part of: Cell-cell junction organization

References, PMID: 20562105, 12230981, 20219992, 15703275, 18216854, 26287463, 27644106